Organism: Methanobrevibacter woesei. Proteins placed by automatic annotation (unreviewed entries).

Member: pyridoxal 5'-phosphate synthase (glutamine hydrolyzing) (EC 4.3.3.6). Genes: pdxS (MBBWO_01160, A0A2U1S947)
  aldehydo-D-ribose 5-phosphate + D-glyceraldehyde 3-phosphate + L-glutamine = pyridoxal 5'-phosphate + L-glutamate + phosphate + 3 H2O + H(+) [RHEA:31507]
Member: pyridoxal 5'-phosphate synthase (glutamine hydrolyzing) (EC 4.3.3.6); glutaminase (EC 3.5.1.2). Genes: pdxT (MBBWO_03000, A0A2U1S8L9)
  aldehydo-D-ribose 5-phosphate + D-glyceraldehyde 3-phosphate + L-glutamine = pyridoxal 5'-phosphate + L-glutamate + phosphate + 3 H2O + H(+) [RHEA:31507]
  L-glutamine + H2O = L-glutamate + NH4(+) [RHEA:15889]

Pathway: pyridoxal 5'-phosphate biosynthesis (cofactor biosynthesis) in Methanobrevibacter woesei.
